Organism: Zea mays Tzi8
Source: MaizeGDB_E2P2_Tzi8 E2P2 pathway table (computationally predicted pathway/genome database)

Steps:
1. GMP + H2O => guanosine + phosphate (EC 3.1.3.5)
   enzyme: 5'-nucleotidase, encoded by Zm00042ab060620, Zm00042ab160290, Zm00042ab227880, Zm00042ab316550, Zm00042ab328420, Zm00042ab348930, Zm00042ab378070, Zm00042ab433390
2. H+ + H2O + guanosine => ammonium + xanthosine (EC 3.5.4.15)
   no enzyme is linked to this step in the database
3. xanthosine + H2O => D-ribofuranose + xanthine (EC 3.2.2.1)
   enzyme: purine nucleosidase, encoded by Zm00042ab098470
4. xanthine + NAD+ + H2O <=> urate + NADH + H+ (EC 1.17.1.4)
   enzyme: xanthine dehydrogenase, encoded by Zm00042ab003710, Zm00042ab021220, Zm00042ab371440

Genes (12): Zm00042ab060620, Zm00042ab160290, Zm00042ab227880, Zm00042ab316550, Zm00042ab328420, Zm00042ab348930, Zm00042ab378070, Zm00042ab433390, Zm00042ab098470, Zm00042ab003710, Zm00042ab021220, Zm00042ab371440

The pathway described above is: guanosine nucleotides degradation I

Identifier: PWY-6607
Pathway class: Guanosine Nucleotide Degradation
Evidence in the reference record: computational

Summary (from the reference record of this pathway):
General Background The distinction between nucleoside degradation and salvage is not always straight forward. A general rule is that degradation pathways start with the nucleotide forms and convert them to simpler forms, eventually leading to complete mineralization, while salvage pathways start with either the nucleoside or the free base form, and convert those to the nucleotide forms. Nucleotide recycling is achieved by a combination of both types - a nucleotide is partially degraded via a degradation pathway, but the products are shuttled into a salvage pathway rather then towrds complete mineralization. About This Pathway In most plants, purine nucleotides are completely degraded to CO2 and ammonia via the ureides S-allantoin and allantoate. This degradation proceeds via the intermediates xanthine and urate. The initial step of GMP degradation in this pathway is the conversion of GMP to guanosine, which is degraded to xanthine via xanthosine. A different route from guanosine to xanthine is described in pathway guanosine nucleotides degradation II. Studies in tea leaves and cultured Catharanthus roseus cells showed that guanosine deaminase activity was much higher than that of guanine deaminase, indicating that degradation of GMP via the pathway depicted here is likely to be the major route in this plant. However, the guanosine deaminase enzymatic activity has not been reported from other sources. Regardless of the exact steps leading to its formation, xanthine is converted to urate by xanthine dehydrogenase [PMID 14726515], and the latter is converted to S-allantoin as described in urate degradation to allantoin.
